superpathway of choline biosynthesis

Organism: Calotropis gigantea
Source: CgiganteaCyc enzyme list, placed on PMN pathways by enzyme name (computationally predicted pathway/genome database)

Reaction steps:
[choline biosynthesis I]
1. H+ + L-serine => ethanolamine + CO2 (EC 4.1.1; RXN-5641)
   no enzyme is linked to this step in the database
2. ethanolamine + ATP => H+ + O-phosphoethanolamine + ADP (EC 2.7.1.82; ETHANOLAMINE-KINASE-RXN)
   enzyme: ethanolamine kinase, encoded by CAL_G001012, CAL_G013781
3. S-adenosyl-L-methionine + O-phosphoethanolamine => H+ + S-adenosyl-L-homocysteine + N-methylethanolamine phosphate (EC 2.1.1.103; 2.1.1.103-RXN)
   enzyme: phosphoethanolamine N-methyltransferase, encoded by CAL_G014116, CAL_G010216, CAL_G005060, CAL_G005061
4. S-adenosyl-L-methionine + N-methylethanolamine phosphate => H+ + N-dimethylethanolamine phosphate + S-adenosyl-L-homocysteine (EC 2.1.1.103; RXN-5642)
   no enzyme is linked to this step in the database
5. S-adenosyl-L-methionine + N-dimethylethanolamine phosphate => H+ + phosphocholine + S-adenosyl-L-homocysteine (EC 2.1.1.103; RXN-5643)
   no enzyme is linked to this step in the database
6. phosphocholine + H2O => choline + phosphate (EC 3.1.3.75; RXN-5647; location: periplasm (sensu Gram-negative Bacteria))
   no enzyme is linked to this step in the database
[choline biosynthesis III]
7. H+ + phosphocholine + CTP => CDP-choline + diphosphate (EC 2.7.7.15; 2.7.7.15-RXN)
   enzyme: CTP:phosphocholine cytidylyltransferase, encoded by CAL_G016596
8. a 1,2-diacyl-sn-glycerol + CDP-choline => a phosphatidylcholine + CMP + H+ (EC 2.7.8.2; RXN-5781)
   enzyme: diacylglycerol cholinephosphotransferase, encoded by CAL_G012054, CAL_G004860
9. a phosphatidylcholine + H2O => a phosphatidate + choline + H+ (EC 3.1.4.4; PHOSCHOL-RXN)
   enzyme: phosphatidylcholine cholineesterase, encoded by CAL_G008790, CAL_G006900, CAL_G011244, CAL_G006739, CAL_G013201, CAL_G006208, CAL_G007260, CAL_G001932, CAL_G006207, CAL_G001040, CAL_G001039, CAL_G011847, CAL_G004846, CAL_G006901
[choline biosynthesis II]
10. S-adenosyl-L-methionine + ethanolamine => H+ + N-monomethylethanolamine + S-adenosyl-L-homocysteine (EC 2.1.1; RXN-5761)
11. S-adenosyl-L-methionine + N-monomethylethanolamine => H+ + N-dimethylethanolamine + S-adenosyl-L-homocysteine (EC 2.1.1; RXN-5762)
12. S-adenosyl-L-methionine + N-dimethylethanolamine => H+ + choline + S-adenosyl-L-homocysteine (EC 2.1.1; RXN-5763)

Genes (23): CAL_G001012, CAL_G013781, CAL_G014116, CAL_G010216, CAL_G005060, CAL_G005061, CAL_G016596, CAL_G012054, CAL_G004860, CAL_G008790, CAL_G006900, CAL_G011244, CAL_G006739, CAL_G013201, CAL_G006208, CAL_G007260, CAL_G001932, CAL_G006207, CAL_G001040, CAL_G001039, CAL_G011847, CAL_G004846, CAL_G006901

Identifier: PWY-4762
Pathway class: Fatty Acid and Lipid Biosynthesis
Sub-pathways: choline biosynthesis III; choline biosynthesis I
Evidence in the reference record: curator inference

Summary (from the reference record of this pathway):
Summary from MetaCyc: Choline is a fundamental metabolite in plants because of its contribution to the synthesis of the membrane phospholipid phosphatidylcholine, which accounts for 40 to 60% of lipids in non-plastid plant membranes [PMID 12215503]. Choline is also a precursor for the formation of glycine betaine (glycine betaine biosynthesis III (plants)) in certain plants such as spinach, where this osmoprotectant is accumulated and confers also tolerance to salinity, drought, and other environmental stresses. In addition choline has been recognized as an essential nutrient for humans [PMID 11481443]. The choline biosynthetic pathway enables plants to decouple choline synthesis from lipid metabolism (Kennedy pathway - triacylglycerol biosynthesis) and provides them with the metabolic flexibility to adapt to environmental conditions where large and variable amounts of choline are beneficial for survival [PMID 11461929]. The first step in choline biosynthesis is the direct decarboxylation of serine to ethanolamine [PMID 11461929], which is catalyzed by a serine decarboxylase unique to plants [PMID 14634155]. Ethanolamine is widely recognized as the entrance compound to choline biosynthesis. The synthesis of choline from ethanolamine may take place at three parallel pathways, where three consecutive N-methylation steps are carried out either on free-bases, phospho-bases [PMID 10799484], phosphatidyl-bases [PMID 11481443] or a mixture of the latter. The biosynthesis of choline appears to be regulated by a feedback response of phosphocholine inhibiting its own synthesis by decreasing N-methyltransferase (PEAMT) activities involved in the pathway [PMID 10799484]. The activity of PEAMT was considerably increased when plants were exposed to salt stress [PMID 10799484] [PMID 12232019], which is consistent with the high demand for choline as osmoprotectant precursor in such plants. The release of choline from the different pathway levels is species-specific. Phosphocholine can either be directly dephosphorylated to release choline as observed in spinach [PMID 12232019] or incorporated into phosphatidylcholine with the subsequent release of choline, as in tobacco [PMID 10806254].
